Organism: Spirodela polyrhiza
Source: MapMan bin assignment (MapMan store resource 545)

Genes assigned to this bin (2):
- spipo6g0004600
- spipo6g0016800

MapMan bin: RNA processing > organelle machinery > RNA homeostasis > ribonuclease activities > endoribonuclease (CSP41)
Identifier: 16.6.3.1.3
Parent bin: RNA processing > organelle machinery > RNA homeostasis > ribonuclease activities
